RNA polymerase - Chelonus insularis
KEGG pathway cins03020
Organism: Chelonus insularis (Eukaryotes > Animals > Insects > Hymenoptera)
Projected from a reference pathway through KEGG orthologs, so not all of it need apply to this organism.
Class: Genetic Information Processing > Transcription

Genes:
- RpII140 (118073433): DNA-directed RNA polymerase II subunit RPB2 [K03010; EC 2.7.7.6]
- RpII215 (118065078): DNA-directed RNA polymerase II subunit RPB1 [K03006; EC 2.7.7.6]
- RpII33 (118065283): DNA-directed RNA polymerase II subunit RPB3 isoform X1 [K03011]
- Rpb11 (118075053): DNA-directed RNA polymerase II subunit RPB11 [K03008]
- Rpb7 (118072522): DNA-directed RNA polymerase II subunit RPB7 [K03015]
- RpII15 (118074162): DNA-directed RNA polymerase II subunit RPB9 [K03017]
- RpIII128 (118073948): DNA-directed RNA polymerase III subunit RPC2 [K03021; EC 2.7.7.6]
- Polr3A (118064949): DNA-directed RNA polymerase III subunit RPC1 [K03018; EC 2.7.7.6]
- l(2)37Cg (118065661): probable DNA-directed RNA polymerases I and III subunit RPAC2 [K03020]
- Polr1C (118074645): DNA-directed RNA polymerases I and III subunit RPAC1 [K03027]
- Polr3F (118068081): probable DNA-directed RNA polymerase III subunit RPC6 [K03025]
- Polr3H (118069880): DNA-directed RNA polymerase III subunit RPC8 [K03022]
- crcp (118069468): DNA-directed RNA polymerase III subunit RPC9 [K25304]
- Polr3K (118067193): DNA-directed RNA polymerase III subunit RPC10 [K03019]
- RpI135 (118072683): DNA-directed RNA polymerase I subunit RPA2 [K03002; EC 2.7.7.6]
- RpI1 (118070035): DNA-directed RNA polymerase I subunit RPA1 [K02999; EC 2.7.7.6]
- RpI12 (118064076): DNA-directed RNA polymerase I subunit RPA12 [K03000]
- Polr1F (118069457): DNA-directed RNA polymerase I subunit RPA43 [K03004]
- Rpb5 (118064998): DNA-directed RNA polymerases I, II, and III subunit RPABC1 [K03013]
- RpII18 (118072186): DNA-directed RNA polymerases I, II, and III subunit RPABC2 [K03014]
- Rpb8 (118068249): DNA-directed RNA polymerases I, II, and III subunit RPABC3 isoform X1 [K03016]
- Rpb12 (118064602): DNA-directed RNA polymerases I, II, and III subunit RPABC4 [K03009]
- Rpb10 (118071693): DNA-directed RNA polymerases I, II, and III subunit RPABC5 [K03007]
